A KEGG organism pathway
Organism: Tyto alba (Barn owl) (Eukaryotes > Animals > Birds > Strigiformes)
Genes are placed on KEGG's reference pathway by orthology. The organism may not use every step.

Interactions and regulation (reference wiring, genes placed by orthology)
* Erastin inhibits SLC7A11/104358118 [SLC7A11].
* Sorafenib (USAN/INN) inhibits SLC7A11/104358118 [SLC7A11].
* L-Glutamate inhibits SLC7A11/104358118 [SLC7A11].
* Sulfasalazine (USP/INN) inhibits SLC7A11/104358118 [SLC7A11].
* RSL3 inhibits GPX4.
* Fe3+ binds 104356168 [TF].
* 104356168 [TF] binds TFRC.
* TFRC binds 104356168 [TF].
* PCBP2 binds Fe2+.
* VDAC2/VDAC3 indirectly activates Hydroxyl radical/Hydrogen peroxide.
* CYBB indirectly activates Hydroxyl radical/Hydrogen peroxide.
* Fe3+ binds 104357029 [FTH1]/116964919 [FTH1].
* NCOA4 binds 104357029 [FTH1]/116964919 [FTH1].

Genes
* 104358118: cystine/glutamate transporter isoform X1 [K13869]
* SLC7A11 (104364943): cystine/glutamate transporter isoform X1 [K13869]
* GCLC (104358808): glutamate--cysteine ligase catalytic subunit [K11204; EC 6.3.2.2]
* GCLM (104356126): glutamate--cysteine ligase regulatory subunit isoform X1 [K11205]
* GSS (104367084): glutathione synthetase [K21456; EC 6.3.2.3]
* GPX4 (116961654): phospholipid hydroperoxide glutathione peroxidase [K05361; EC 1.11.1.12]
* ACSL3 (104355955): long-chain-fatty-acid--CoA ligase 3 [K01897; EC 6.2.1.3]
* ACSL1 (104359545): long-chain-fatty-acid--CoA ligase 1 [K01897; EC 6.2.1.3]
* ACSL4 (104361912): long-chain-fatty-acid--CoA ligase 4 isoform X1 [K01897; EC 6.2.1.3]
* ACSL6 (104363817): long-chain-fatty-acid--CoA ligase 6 isoform X1 [K01897; EC 6.2.1.3]
* ACSL5 (104366952): long-chain-fatty-acid--CoA ligase 5 isoform X1 [K01897; EC 6.2.1.3]
* LPCAT3 (104361018): lysophospholipid acyltransferase 5 [K13515; EC 2.3.1.23, 2.3.1.-]
* SAT1 (104364401): diamine acetyltransferase 1 isoform X1 [K00657; EC 2.3.1.57]
* 104356168: ovotransferrin [K14736]
* TFRC (104362102): transferrin receptor protein 1 isoform X1 [K06503]
* STEAP3 (104366538): metalloreductase STEAP3 isoform X1 [K10142; EC 1.16.1.-]
* SLC11A2 (104362047): natural resistance-associated macrophage protein 2 isoform X1 [K21398]
* SLC39A8 (104355514): metal cation symporter ZIP8 isoform X1 [K14714]
* SLC39A14 (104359157): metal cation symporter ZIP14 isoform X1 [K14720]
* PCBP2 (116959678): poly(rC)-binding protein 2 isoform X1 [K13162]
* SLC40A1 (104362000): solute carrier family 40 member 1 [K14685]
* CP (104360396): ceruloplasmin [K13624; EC 1.16.3.1]
* 104357029: ferritin heavy chain [K00522; EC 1.16.3.1]
* 116964919: ferritin, higher subunit-like [K00522; EC 1.16.3.1]
* MAP1LC3B (104357871): microtubule-associated proteins 1A/1B light chain 3B [K10435]
* MAP1LC3C (104360498): microtubule-associated proteins 1A/1B light chain 3C [K10435]
* MAP1LC3A (104361862): microtubule-associated proteins 1A/1B light chain 3A [K10435]
* 116963068: microtubule-associated proteins 1A/1B light chain 3C-like [K10435]
* ATG5 (104365105): autophagy protein 5 isoform X1 [K08339]
* ATG7 (104359572): ubiquitin-like modifier-activating enzyme ATG7 isoform X1 [K08337]
* NCOA4 (104361134): nuclear receptor coactivator 4 isoform X1 [K09289]
* PRNP (116959722): major prion protein homolog [K05634]
* HMOX1 (104367056): heme oxygenase 1 [K00510; EC 1.14.14.18]
* VDAC2 (104360275): voltage-dependent anion-selective channel protein 2 isoform X3 [K15040]
* VDAC3 (104360556): voltage-dependent anion-selective channel protein 3 isoform X1 [K15041]
* CYBB (104369030): cytochrome b-245 heavy chain [K21421; EC 1.-.-.-]

The pathway described above: Ferroptosis - Tyto alba (Barn owl)
KEGG pathway tala04216
Class: Cellular Processes > Cell growth and death

Ferroptosis is a regulated form of cell death and characterized by a production of reactive oxygen species (ROS) from accumulated iron and lipid peroxidation. It can be induced by experimental compounds (e.g.,erastin, RSL3) or clinical drugs(e.g., sulfasalazine, sorafenib) in cancer cell and certain normal cells. It is involved in multiple physiological and pathological processes, such as cancer cell death, neurodegenerative disease, tissue damage and acute renal failure.
